Dimethylallyl diphosphate biosynthesis in Actinacidiphila oryziradicis

Class: Isoprenoid biosynthesis. Proteins placed by automatic annotation (unreviewed entries).

Sub-pathway: dimethylallyl diphosphate from (2E)-4-hydroxy-3-methylbutenyl diphosphate
Step 1 of 1: 4-hydroxy-3-methylbut-2-enyl diphosphate reductase (EC 1.17.7.4). Genes: ispH (FCI23_37685, A0A4U0S425)
  isopentenyl diphosphate + 2 oxidized [2Fe-2S]-[ferredoxin] + H2O = (2E)-4-hydroxy-3-methylbut-2-enyl diphosphate + 2 reduced [2Fe-2S]-[ferredoxin] + 2 H(+) [RHEA:24488]
  dimethylallyl diphosphate + 2 oxidized [2Fe-2S]-[ferredoxin] + H2O = (2E)-4-hydroxy-3-methylbut-2-enyl diphosphate + 2 reduced [2Fe-2S]-[ferredoxin] + 2 H(+) [RHEA:24825]

Sub-pathway: dimethylallyl diphosphate from isopentenyl diphosphate
Step 1 of 1: isopentenyl-diphosphate Delta-isomerase (EC 5.3.3.2). Genes: idi (FCI23_09495, A0A4U0SRH7)
  isopentenyl diphosphate = dimethylallyl diphosphate [RHEA:23284]
